MapMan bin: Cellular respiration > oxidative phosphorylation > cytochrome c > cytochrome c protein
Species: Chondrus crispus
Database: MapMan bin assignment (Mercator4 X4, Ensembl Plants 39)
Identifier: 2.4.4.1
Parent bin: Cellular respiration > oxidative phosphorylation > cytochrome c

Genes assigned to this bin (1):
- CHC_T00009007001 (similar to cytochrome c)
